# Carotenoid biosynthesis - Pantoea anthophila
KEGG pathway pano00906
Organism: Pantoea anthophila (Prokaryotes > Bacteria > Enterobacteria > Pantoea)
The steps and any description are KEGG's general ones. This genome's genes are matched to them by orthology.
Only part of this genome's gene assignments is listed here.
Class: Metabolism > Metabolism of terpenoids and polyketides

[Lycopene biosynthesis, geranylgeranyl-PP => lycopene (module M00097, complete in this genome)]
1. Geranylgeranyl diphosphate => Prephytoene diphosphate. 2 Geranylgeranyl diphosphate <=> Diphosphate + Prephytoene diphosphate (R02065, EC 2.5.1.32). Catalysed by 15-cis-phytoene synthase: OJ965_01930.
2. Prephytoene diphosphate => 15-cis-Phytoene. Prephytoene diphosphate <=> Diphosphate + 15-cis-Phytoene (R04218, EC 2.5.1.32). Catalysed by 15-cis-phytoene synthase: OJ965_01930.
3. 15-cis-Phytoene => 15,9'-dicis-Phytofluene. Reaction R09653.
4. 15,9'-dicis-Phytofluene => 9,15,9'-tricis-zeta-Carotene. Reaction R09654.
5. 9,15,9'-tricis-zeta-Carotene => 9,9'-dicis-zeta-Carotene. Reaction R09655.
6. 9,9'-dicis-zeta-Carotene => 7,9,9'-tricis-Neurosporene. Reaction R09656.
7. 7,9,9'-tricis-Neurosporene => 7,9,7',9'-tetracis-Lycopene. Reaction R09658.
8. 7,9,7',9'-tetracis-Lycopene => Lycopene. Reaction R07512.
9. From the product of step 2: 15-cis-Phytoene => all-trans-Phytofluene. 15-cis-Phytoene + Acceptor <=> all-trans-Phytofluene + Reduced acceptor (R09692, EC 1.3.99.28, 1.3.99.29, 1.3.99.31). Catalysed by phytoene desaturase: OJ965_01925.
10. all-trans-Phytofluene => all-trans-zeta-Carotene. all-trans-Phytofluene + Acceptor <=> all-trans-zeta-Carotene + Reduced acceptor (R04787, EC 1.3.99.28, 1.3.99.29, 1.3.99.31). Catalysed by phytoene desaturase: OJ965_01925.
11. all-trans-zeta-Carotene => all-trans-Neurosporene. all-trans-zeta-Carotene + Reduced acceptor + Oxygen <=> all-trans-Neurosporene + 2 H2O + Acceptor (R04798, EC 1.3.99.26, 1.3.99.28, 1.3.99.31). Catalysed by phytoene desaturase: OJ965_01925.
12. all-trans-Neurosporene => Lycopene. all-trans-Neurosporene + Reduced acceptor + Oxygen <=> Lycopene + Acceptor + 2 H2O (R04800, EC 1.3.99.26, 1.3.99.31). Catalysed by phytoene desaturase: OJ965_01925.

[Zeaxanthin biosynthesis, lycopene => beta-carotene => zeaxanthin (module M01045, complete in this genome)]
1. Lycopene <=> gamma-Carotene (R05341, EC 5.5.1.19). Catalysed by lycopene beta-cyclase: crtY (OJ965_01920).
2. gamma-Carotene <=> beta-Carotene (R03824, EC 5.5.1.19). Catalysed by lycopene beta-cyclase: crtY.
3. beta-Carotene => beta-Cryptoxanthin. beta-Carotene + 2 Reduced ferredoxin + H+ + Oxygen <=> beta-Cryptoxanthin + 2 Oxidized ferredoxin + H2O (R07558, EC 1.14.15.24). Catalysed by beta-carotene 3-hydroxylase: OJ965_01935.
4. beta-Cryptoxanthin => Zeaxanthin. beta-Cryptoxanthin + 2 Reduced ferredoxin + H+ + Oxygen <=> Zeaxanthin + 2 Oxidized ferredoxin + H2O (R07559, EC 1.14.15.24). Catalysed by beta-carotene 3-hydroxylase: OJ965_01935.

[Lutein biosynthesis, plants, lycopene => lutein (module M01040, partly present)]
1. Lycopene => delta-Carotene. Reaction R06963.
2. delta-Carotene <=> alpha-Carotene (R06962, EC 5.5.1.19). Catalysed by lycopene beta-cyclase: crtY.
3. alpha-Carotene => Zeinoxanthin. alpha-Carotene + 2 Reduced ferredoxin + H+ + Oxygen <=> Zeinoxanthin + 2 Oxidized ferredoxin + H2O (R07530, EC 1.14.15.24). Catalysed by beta-carotene 3-hydroxylase: OJ965_01935.
4. Zeinoxanthin => Lutein. Reaction R07531.

[Further reactions]
  Canthaxanthin => Phoenicoxanthin. Canthaxanthin + 2 Reduced ferredoxin + H+ + Oxygen <=> Phoenicoxanthin + 2 Oxidized ferredoxin + H2O (R07568, EC 1.14.15.24). Catalysed by beta-carotene 3-hydroxylase: OJ965_01935.
  Phoenicoxanthin => Astaxanthin. Phoenicoxanthin + 2 Reduced ferredoxin + H+ + Oxygen <=> Astaxanthin + 2 Oxidized ferredoxin + H2O (R07572, EC 1.14.15.24). Catalysed by beta-carotene 3-hydroxylase: OJ965_01935.
  Prephytoene diphosphate => 15-cis-Phytoene. Prephytoene diphosphate <=> all-trans-Phytoene + Diphosphate (R07270, EC 2.5.1.32). Catalysed by 15-cis-phytoene synthase: OJ965_01930.
  all-trans-Neurosporene <=> beta-Zeacarotene (R04801, EC 5.5.1.19). Catalysed by lycopene beta-cyclase: crtY.
  beta-Zeacarotene <=> 7,8-Dihydro-beta-carotene (R07856, EC 5.5.1.19). Catalysed by lycopene beta-cyclase: crtY.
  alpha-Cryptoxanthin => Lutein. alpha-Cryptoxanthin + 2 Reduced ferredoxin + H+ + Oxygen <=> Lutein + 2 Oxidized ferredoxin + H2O (R07851, EC 1.14.15.24). Catalysed by beta-carotene 3-hydroxylase: OJ965_01935.
  Echinenone => 3'-Hydroxyechinenone. Echinenone + 2 Reduced ferredoxin + H+ + Oxygen <=> 3'-Hydroxyechinenone + 2 Oxidized ferredoxin + H2O (R07561, EC 1.14.15.24). Catalysed by beta-carotene 3-hydroxylase: OJ965_01935.
  3'-Hydroxyechinenone => Adonixanthin. 3'-Hydroxyechinenone + 2 Reduced ferredoxin + H+ + Oxygen <=> Adonixanthin + 2 Oxidized ferredoxin + H2O (R07569, EC 1.14.15.24). Catalysed by beta-carotene 3-hydroxylase: OJ965_01935.
  Echinenone => 3-Hydroxyechinenone. Echinenone + 2 Reduced ferredoxin + H+ + Oxygen <=> 3-Hydroxyechinenone + 2 Oxidized ferredoxin + H2O (R07562, EC 1.14.15.24). Catalysed by beta-carotene 3-hydroxylase: OJ965_01935.
  3-Hydroxyechinenone => Adonixanthin. 3-Hydroxyechinenone + 2 Reduced ferredoxin + H+ + Oxygen <=> Adonixanthin + 2 Oxidized ferredoxin + H2O (R07570, EC 1.14.15.24). Catalysed by beta-carotene 3-hydroxylase: OJ965_01935.
  Zeaxanthin => Zeaxanthin diglucoside. Zeaxanthin + 2 UDP-glucose <=> Zeaxanthin diglucoside + 2 UDP (R07574, EC 2.4.1.276). Catalysed by zeaxanthin glucosyltransferase: OJ965_01915.

[Modules complete in this genome]
  Lycopene biosynthesis, geranylgeranyl-PP => lycopene (M00097)
  Zeaxanthin biosynthesis, lycopene => beta-carotene => zeaxanthin (M01045)
